TCA cycle in Kroppenstedtia eburnea DSM 45196
Subsystem of EMBL GEMs Kroppenstedtia eburnea DSM 45196, a genome-scale metabolic model of Kroppenstedtia eburnea DSM 45196. It holds 3 reactions and 4 genes.
The model file names no subsystems; reactions are grouped by the subsystem or pathway that their identifiers have in BiGG, VMH, KEGG or MetaCyc, so a group may be only a fragment of its pathway.

1. 2-oxoglutarate synthase (rev) (OOR3r), EC 1.2.7.3
   2-Oxoglutarate + CoA + H+ + Oxidized ferredoxin -> CO2 + Succinyl-CoA + Reduced ferredoxin  (cytosol)
   Genes: WP_009708717.1 and WP_076523019.1

2. Pyruvate carboxylase (PC), EC 6.4.1.1
   ATP + Bicarbonate + Pyruvate -> ADP + H+ + Oxaloacetate + Phosphate  (cytosol)
   Genes: WP_076524728.1

3. Pyruvate dehydrogenase (dihydrolipoamide dehydrogenase) reversible (PDHcr), EC 1.8.1.4
   NAD+ + Dihydrolipoamide -> H+ + NADH + Lipoamide  (cytosol)
   Genes: WP_009711221.1

Genes: WP_009708717.1, WP_076523019.1, WP_076524728.1, WP_009711221.1